A KEGG organism pathway
Organism: Mycoplasma amphoriforme (Prokaryotes > Bacteria > Mycoplasmatota > Mycoplasma)
Genes are placed on KEGG's reference pathway by orthology. The organism may not use every step.

Interactions and regulation (reference wiring, genes placed by orthology)
Key: -> activation, -| inhibition, => induced expression, =| repressed expression, --- binding, -+- dissociation, ..> indirect effect, -/- lost interaction, ... state change.
MAMA39_06810 [ptsI] -> MAMA39_01600 [ptsH] (phosphorylation)
MAMA39_01600 [ptsH] -> MAMA39_06160 [ptsG] (phosphorylation)
MAMA39_06160 [ptsG] is linked to D-Glucose 6-phosphate (relation type not given)
MAMA39_01600 [ptsH] -> MAMA39_01650 [fruA]/MAMA39_04410 [fruA] (phosphorylation)
MAMA39_01640 [fruK] is linked to beta-D-Fructose 1,6-bisphosphate (relation type not given)
D-Glucose/D-Glucoside is linked to MAMA39_06160 [ptsG] (relation type not given)

Genes
MAMA39_06810: unnamed protein product [K08483; EC 2.7.3.9]
MAMA39_01600: unnamed protein product [K02784]
MAMA39_06160: unnamed protein product [K20118; EC 2.7.1.199]
MAMA39_01650: unnamed protein product [K02770; EC 2.7.1.202]
MAMA39_04410: unnamed protein product [K02770; EC 2.7.1.202]
MAMA39_01640: unnamed protein product [K00882; EC 2.7.1.56]

Name of this pathway: Phosphotransferase system (PTS) - Mycoplasma amphoriforme
KEGG pathway mamp02060
Class: Environmental Information Processing > Membrane transport
